A KEGG organism pathway
Organism: Gimesia fumaroli (Prokaryotes > Bacteria > Planctomycetota > Gimesia)
Derived from the reference map by orthology, which does not show that the pathway is active here.

[Reaction sequence 1]
1) Sulfate <=> Adenylyl sulfate. ATP + Sulfate <=> Diphosphate + Adenylyl sulfate (R00529, EC 2.7.7.4). Catalysed by sulfate adenylyltransferase: sat (Enr17x_35100).
2) Adenylyl sulfate => 3'-Phosphoadenylyl sulfate. ATP + Adenylyl sulfate <=> ADP + 3'-Phosphoadenylyl sulfate (R00509, EC 2.7.1.25). Catalysed by adenylylsulfate kinase: cysC (Enr17x_47320).
3) 3'-Phosphoadenylyl sulfate => Sulfite. Thioredoxin + 3'-Phosphoadenylyl sulfate <=> Thioredoxin disulfide + Sulfite + Adenosine 3',5'-bisphosphate (R02021, EC 1.8.4.8). Catalysed by phosphoadenosine phosphosulfate reductase: cysH (Enr17x_41390).
4) Sulfite <=> Hydrogen sulfide. Hydrogen sulfide + 6 Oxidized ferredoxin + 3 H2O <=> Sulfite + 6 Reduced ferredoxin + 6 H+ (R00859, EC 1.8.7.1). Catalysed by sulfite reductase (ferredoxin): sir (Enr17x_41240).

[Reaction sequence 2]
1) L-Serine => O-Acetyl-L-serine. L-Serine + Acetyl-CoA <=> O-Acetyl-L-serine + CoA (R00586, EC 2.3.1.30). Catalysed by serine O-acetyltransferase: cysE_1 (Enr17x_32950), cysE_2 (Enr17x_54780).
2) O-Acetyl-L-serine + Hydrogen sulfide => L-Cysteine. O-Acetyl-L-serine + Hydrogen sulfide <=> L-Cysteine + Acetate (R00897, EC 2.5.1.47). Catalysed by cysteine synthase: cysK (Enr17x_59790).

[Further reactions]
  3'-Phosphoadenylyl sulfate => Adenylyl sulfate. 3'-Phosphoadenylyl sulfate + H2O <=> Adenylyl sulfate + Orthophosphate (R00508, EC 3.1.3.7). Catalysed by 3'(2'), 5'-bisphosphate nucleotidase: Enr17x_12890, hisN_1 (Enr17x_06140); bifunctional oligoribonuclease and PAP phosphatase NrnA: Enr17x_25190.
  Hydrogen sulfide => Polysulfide. n Hydrogen sulfide + n Quinone <=> Polysulfide + n Hydroquinone (R10152, EC 1.8.5.4). Catalysed by sulfide:quinone oxidoreductase: fccB (Enr17x_31890).
  Methanethiol => Dimethyl sulfide. S-Adenosyl-L-methionine + Methanethiol <=> S-Adenosyl-L-homocysteine + Dimethyl sulfide (R11546, EC 2.1.1.334). Catalysed by methanethiol S-methyltransferase: Enr17x_20670.
  L-Homoserine => O-Succinyl-L-homoserine. Succinyl-CoA + L-Homoserine <=> CoA + O-Succinyl-L-homoserine (R01777, EC 2.3.1.46). Catalysed by homoserine O-acetyltransferase/O-succinyltransferase: metX (Enr17x_47080).

[Other genes on the map]
  cysA_1 (Enr17x_26580): Sulfate/thiosulfate import ATP-binding protein CysA [K02045; EC 7.3.2.3]

Name of this pathway: Sulfur metabolism - Gimesia fumaroli
KEGG pathway gfm00920
Class: Metabolism > Energy metabolism

[Modules complete in this genome]
  Cysteine biosynthesis, serine => cysteine (M00021)
  Assimilatory sulfate reduction, sulfate => H2S (M00176)
